# Nucleotide excision repair - Oncorhynchus tshawytscha (Chinook salmon)
KEGG pathway otw03420
Organism: Oncorhynchus tshawytscha (Chinook salmon) (Eukaryotes > Animals > Fishes > other Teleostei)
Projected from a reference pathway through KEGG orthologs, so not all of it need apply to this organism.
Class: Genetic Information Processing > Replication and repair

Nucleotide excision repair (NER) is a mechanism to recognize and repair bulky DNA damage caused by compounds, environmental carcinogens, and exposure to UV-light. In humans hereditary defects in the NER pathway are linked to at least three diseases: xeroderma pigmentosum (XP), Cockayne syndrome (CS), and trichothiodystrophy (TTD). The repair of damaged DNA involves at least 30 polypeptides within two different sub-pathways of NER known as transcription-coupled repair (TCR-NER) and global genome repair (GGR-NER). TCR refers to the expedited repair of lesions located in the actively transcribed strand of genes by RNA polymerase II (RNAP II). In GGR-NER the first step of damage recognition involves XPC-hHR23B complex together with XPE complex (in prokaryotes, uvrAB complex). The following steps of GGR-NER and TCR-NER are similar.

Genes:
  112226161: RING-box protein 1 [K03868; EC 2.3.2.32]
  112258810: RING-box protein 1 [K03868; EC 2.3.2.32]
  112247600: RING-box protein 1-like [K03868; EC 2.3.2.32]
  112221086: cullin-4B isoform X1 [K10609]
  112256372: cullin-4B isoform X1 [K10609]
  112263480: DNA damage-binding protein 1 [K10610]
  112248982: DNA damage-binding protein 1 isoform X1 [K10610]
  ddb2 (112241207): DNA damage-binding protein 2 isoform X1 [K10140]
  xpc (112258278): DNA repair protein complementing XP-C cells [K10838]
  112250788: UV excision repair protein RAD23 homolog B [K10839]
  112258729: UV excision repair protein RAD23 homolog A [K10839]
  rad23aa (112258840): UV excision repair protein RAD23 homolog A isoform X1 [K10839]
  112252189: UV excision repair protein RAD23 homolog B isoform X1 [K10839]
  rad23b (112219608): UV excision repair protein RAD23 homolog B isoform X1 [K10839]
  112257367: UV excision repair protein RAD23 homolog B [K10839]
  cetn2 (112221227): caltractin [K10840]
  ercc8 (112262636): DNA excision repair protein ERCC-8 isoform X1 [K10570]
  ercc6 (112253510): DNA excision repair protein ERCC-6 isoform X1 [K10841]
  uvssa (112256009): UV-stimulated scaffold protein A isoform X1 [K23720]
  112260051: LOW QUALITY PROTEIN: DNA-directed RNA polymerase II subunit RPB1-like [K03006; EC 2.7.7.6]
  112214767: DNA-directed RNA polymerase II subunit RPB1-like [K03006; EC 2.7.7.6]
  112220984: DNA-directed RNA polymerase II subunit RPB2 isoform X1 [K03010; EC 2.7.7.6]
  112256269: DNA-directed RNA polymerase II subunit RPB2-like [K03010; EC 2.7.7.6]
  polr2c (112252283): DNA-directed RNA polymerase II subunit RPB3 isoform X1 [K03011]
  112238832: DNA-directed RNA polymerase II subunit RPB4 [K03012]
  polr2d (112234011): DNA-directed RNA polymerase II subunit RPB4 [K03012]
  112260793: DNA-directed RNA polymerases I, II, and III subunit RPABC1 isoform X1 [K03013]
  polr2eb (112252226): DNA-directed RNA polymerases I, II, and III subunit RPABC1 [K03013]
  112226160: DNA-directed RNA polymerases I, II, and III subunit RPABC2 [K03014]
  112258772: DNA-directed RNA polymerases I, II, and III subunit RPABC2 isoform X1 [K03014]
  112221281: DNA-directed RNA polymerase II subunit RPB7 [K03015]
  112234833: DNA-directed RNA polymerase II subunit RPB7 [K03015]
  polr2h (112253288): DNA-directed RNA polymerases I, II, and III subunit RPABC3 [K03016]
  polr2i (112267176): DNA-directed RNA polymerase II subunit RPB9 [K03017]
  112247043: DNA-directed RNA polymerases I, II, and III subunit RPABC5 isoform X1 [K03007]
  112263813: DNA-directed RNA polymerases I, II, and III subunit RPABC5 [K03007]
  polr2k (112236595): DNA-directed RNA polymerases I, II, and III subunit RPABC4 [K03009]
  polr2j (112257932): DNA-directed RNA polymerase II subunit RPB11-a [K03008]
  polr2m (112263720): LOW QUALITY PROTEIN: protein GRINL1A [K21987]
  cdk7 (112248573): cyclin-dependent kinase 7 [K02202; EC 2.7.11.22, 2.7.11.23]
  mnat1 (112256765): CDK-activating kinase assembly factor MAT1 isoform X1 [K10842]
  ccnh (112263374): cyclin-H isoform X1 [K06634]
  121844506: LOW QUALITY PROTEIN: general transcription and DNA repair factor IIH helicase subunit XPB-like [K10843; EC 5.6.2.4]
  ercc2 (112265301): general transcription and DNA repair factor IIH helicase subunit XPD [K10844; EC 5.6.2.3]
  gtf2h5 (112217727): general transcription factor IIH subunit 5 [K10845]
  gtf2h1 (112242150): general transcription factor IIH subunit 1 [K03141]
  gtf2h2 (112262528): general transcription factor IIH subunit 2 isoform X1 [K03142]
  gtf2h3 (112245944): general transcription factor IIH subunit 3 [K03143]
  gtf2h4 (112229405): general transcription factor IIH subunit 4 [K03144]
  112232428: DNA repair protein complementing XP-A cells homolog [K10847]
  112231838: DNA repair protein complementing XP-A cells homolog [K10847]
  rpa1 (112267112): replication protein A 70 kDa DNA-binding subunit isoform X1 [K07466]
  112265533: replication protein A 70 kDa DNA-binding subunit isoform X1 [K07466]
  112223102: replication protein A 32 kDa subunit [K10739]
  112264614: replication protein A 32 kDa subunit-like [K10739]
  rpa2 (112246531): replication protein A 32 kDa subunit [K10739]
  rpa3 (112264588): replication protein A 14 kDa subunit [K10740]
  112229607: replication protein A 14 kDa subunit [K10740]
  ercc4 (112224420): LOW QUALITY PROTEIN: DNA repair endonuclease XPF [K10848; EC 3.1.-.-]
  ercc1 (112225671): DNA excision repair protein ERCC-1 [K10849]
  pold1 (112238545): DNA polymerase delta catalytic subunit [K02327; EC 2.7.7.7]
  pold2 (112262622): DNA polymerase delta subunit 2 [K02328]
  pold3 (112228871): DNA polymerase delta subunit 3 isoform X1 [K03504]
  pold4 (112261376): DNA polymerase delta subunit 4 [K03505]
  pole (112263293): DNA polymerase epsilon catalytic subunit A [K02324; EC 2.7.7.7]
  pole2 (112262096): DNA polymerase epsilon subunit 2 isoform X1 [K02325; EC 2.7.7.7]
  pole3 (112220048): DNA polymerase epsilon subunit 3 [K02326; EC 2.7.7.7]
  112251792: DNA polymerase epsilon subunit 4 isoform X1 [K03506; EC 2.7.7.7]
  pole4 (112252208): DNA polymerase epsilon subunit 4 [K03506; EC 2.7.7.7]
  112248619: proliferating cell nuclear antigen [K04802]
  112262735: proliferating cell nuclear antigen [K04802]
  112237891: LOW QUALITY PROTEIN: replication factor C subunit 1 [K10754]
  112251032: replication factor C subunit 4 isoform X1 [K10755]
  112248321: replication factor C subunit 4 isoform X1 [K10755]
  rfc2 (112228475): replication factor C subunit 2 isoform X1 [K10755]
  rfc3 (112239162): replication factor C subunit 3 [K10756]
  rfc5 (112262561): replication factor C subunit 5 [K10756]
  lig1 (112236506): DNA ligase 1 [K10747; EC 6.5.1.1, 6.5.1.6, 6.5.1.7]

Related pathways:
  RNA polymerase; Ubiquitin mediated proteolysis
